Organism: Drosophila mojavensis. Proteins placed by automatic annotation (unreviewed entries).

Sub-pathway: S-methyl-5-thio-alpha-D-ribose 1-phosphate from S-methyl-5'-thioadenosine (phosphorylase route)
Step 1 of 1: S-methyl-5'-thioadenosine phosphorylase (EC 2.4.2.28). Genes: Dmoj\GI18575 (Dmoj_GI18575, B4KQZ8)
  S-methyl-5'-thioadenosine + phosphate = 5-(methylsulfanyl)-alpha-D-ribose 1-phosphate + adenine [RHEA:11852]

Sub-pathway: L-methionine from S-methyl-5-thio-alpha-D-ribose 1-phosphate
Step 1 of 6: S-methyl-5-thioribose-1-phosphate isomerase (EC 5.3.1.23). Genes: Dmoj\GI10562 (Dmoj_GI10562, A0A0Q9XEZ1)
  5-(methylsulfanyl)-alpha-D-ribose 1-phosphate = 5-(methylsulfanyl)-D-ribulose 1-phosphate [RHEA:19989]
Step 5 of 6: acireductone dioxygenase (Fe(2+)-requiring) (EC 1.13.11.54); acireductone dioxygenase (Ni(2+)-requiring) (EC 1.13.11.53). Genes: Dmoj\GI16556 (Dmoj_GI16556, B4L9H0)
  1,2-dihydroxy-5-(methylsulfanyl)pent-1-en-3-one + O2 = 4-methylsulfanyl-2-oxobutanoate + formate + 2 H(+) [RHEA:24504]
  1,2-dihydroxy-5-(methylsulfanyl)pent-1-en-3-one + O2 = 3-(methylsulfanyl)propanoate + CO + formate + 2 H(+) [RHEA:14161]

Pathway: L-methionine biosynthesis via salvage pathway (amino-acid biosynthesis) in Drosophila mojavensis.
